Molybdopterin biosynthesis in Rhodococcus xishaensis

Class: Cofactor biosynthesis. Proteins placed by automatic annotation (unreviewed entries).

Member: molybdopterin molybdotransferase (EC 2.10.1.1). Genes: EGT50_09480 (A0A3S3E133), EGT50_01400 (A0A3S3ZPH5), EGT50_01700 (A0A438B3N1)
  adenylyl-molybdopterin + molybdate = Mo-molybdopterin + AMP + H(+) [RHEA:35047]
Member: GTP 3',8-cyclase (EC 4.1.99.22). Genes: moaA (EGT50_01705, A0A3S3ADC0)
  GTP + AH2 + S-adenosyl-L-methionine = (8S)-3',8-cyclo-7,8-dihydroguanosine 5'-triphosphate + 5'-deoxyadenosine + L-methionine + A + H(+) [RHEA:49576]
Member: cyclic pyranopterin monophosphate synthase (EC 4.6.1.17). Genes: moaC (EGT50_01695, A0A3S3B8W9)
  (8S)-3',8-cyclo-7,8-dihydroguanosine 5'-triphosphate = cyclic pyranopterin phosphate + diphosphate [RHEA:49580]
